Organism: Homo sapiens

Components:
- C5 (Complement C5, UniProt P01031)
- ANKRD22 (Ankyrin repeat domain-containing protein 22, UniProt Q5VYY1)
- PHF11 (PHD finger protein 11, UniProt Q9UIL8)
- PYCARD (Apoptosis-associated speck-like protein containing a CARD, UniProt Q9ULZ3)

hu.MAP: huMAP3_06499.1
Evidence: machine learning method evidence used in automatic assertion (ECO:0008004)

Complex: Predicted complex ANKRD22-C5-PHF11-PYCARD
Complex Portal accession: CPX-15674